Pathway: RNA polymerase - Loigolactobacillus backii
KEGG pathway lbt03020
Organism: Loigolactobacillus backii (Prokaryotes > Bacteria > Bacilli > Loigolactobacillus)
Genes are placed on KEGG's reference pathway by orthology. The organism may not use every step.
Class: Genetic Information Processing > Transcription

## Genes
  AYR52_07770: DNA-directed RNA polymerase subunit beta [K03043; EC 2.7.7.6]
  AYR52_07765: DNA-directed RNA polymerase subunit beta' [K03046; EC 2.7.7.6]
  AYR52_07600: DNA-directed RNA polymerase subunit alpha [K03040; EC 2.7.7.6]
  AYR52_03380: DNA-directed RNA polymerase subunit omega [K03060; EC 2.7.7.6]
  AYR52_08330: DNA-directed RNA polymerase subunit delta [K03048]
